Spliceosome - Papilio machaon (common yellow swallowtail)
KEGG pathway pmac03040
Organism: Papilio machaon (common yellow swallowtail) (Eukaryotes > Animals > Insects > Lepidoptera)
Derived from the reference map by orthology, which does not show that the pathway is active here.
Class: Genetic Information Processing > Transcription

After transcription, eukaryotic mRNA precursors contain protein-coding exons and noncoding introns. In the following splicing, introns are excised and exons are joined by a macromolecular complex, the spliceosome. The standard spliceosome is made up of five small nuclear ribonucleoproteins (snRNPs), U1, U2, U4, U5, and U6 snRNPs, and several spliceosome-associated proteins (SAPs). Spliceosomes are not a simple stable complex, but a dynamic family of particles that assemble on the mRNA precursor and help fold it into a conformation that allows transesterification to proceed. Various spliceosome forms (e.g. A-, B- and C-complexes) have been identified.

[Genes]
- SF1 (106709876): splicing factor 1 isoform X1 [K13095]
- U2af38 (106714112): splicing factor U2af 38 kDa subunit [K12836]
- U2af50 (106717538): splicing factor U2AF 50 kDa subunit isoform X1 [K12837]
- Prp5 (106720910): probable ATP-dependent RNA helicase DDX46 [K12811; EC 5.6.2.7]
- Hel25E (106721752): ATP-dependent RNA helicase WM6 [K12812; EC 5.6.2.7]
- 106707869: probable ATP-dependent RNA helicase DDX23 [K12858; EC 5.6.2.7]
- 106711638: LOW QUALITY PROTEIN: 116 kDa U5 small nuclear ribonucleoprotein component-like [K12852]
- l(2)37Cb (106719785): putative pre-mRNA-splicing factor ATP-dependent RNA helicase DHX16 [K12813; EC 5.6.2.6]
- 106716370: G patch domain and KOW motifs-containing protein [K13101]
- Cwc25 (106719976): pre-mRNA-splicing factor CWC25 homolog [K28450]
- 106721293: coiled-coil domain-containing protein 94 isoform X1 [K28527]
- l(1)G0007 (106718954): pre-mRNA-splicing factor ATP-dependent RNA helicase PRP16 isoform X1 [K12815; EC 5.6.2.6]
- 106720362: pre-mRNA-processing factor 17 [K12816]
- Slu7 (106709567): pre-mRNA-splicing factor Slu7 [K12819]
- pea (106718406): ATP-dependent RNA helicase DHX8 [K12818; EC 5.6.2.6]
- Dhx15 (106709225): putative pre-mRNA-splicing factor ATP-dependent RNA helicase PRP1 [K12820; EC 5.6.2.6]
- SmB (106713304): small nuclear ribonucleoprotein-associated protein [K11086]
- SmD1 (106709397): probable small nuclear ribonucleoprotein Sm D1 [K11087]
- SmD2 (106716021): probable small nuclear ribonucleoprotein Sm D2 [K11096]
- SmD3 (106712613): small nuclear ribonucleoprotein Sm D3 [K11088]
- SmE (106718916): probable small nuclear ribonucleoprotein E [K11097]
- SmF (106713769): small nuclear ribonucleoprotein F [K11098]
- SNRPG (106716837): LOW QUALITY PROTEIN: probable small nuclear ribonucleoprotein G [K11099]
- snRNP-U1-70K (106710864): U1 small nuclear ribonucleoprotein 70 kDa [K11093]
- snRNP-U1-C (106720250): U1 small nuclear ribonucleoprotein [K11095]
